A KEGG organism pathway
Organism: Manduca sexta (tobacco hornworm) (Eukaryotes > Animals > Insects > Lepidoptera)
Derived from the reference map by orthology, which does not show that the pathway is active here.

## Interactions and regulation (reference wiring, genes placed by orthology)
115448394 [ANO4]/115456192 [ANO4] changes state to Phosphatidylserine.
115456016 [XKR4_6_7] changes state to Phosphatidylserine.
ATP8A/115451818 [ATP11] binds CDC50.
ATP8A/115451818 [ATP11] changes state to Phosphatidylserine.
Crt binds LRP1.
LRP1 binds ced-6.
ced-6 activates Rac1 group (Rac1, RhoL, Mtl, 119192236 [RAC1]).
drpr binds ced-6.
hop phosphorylates rl.
Dsor1 phosphorylates rl.
rl indirectly induces expression of SERCA.
SERCA indirectly inhibits CaMKII.
CaMKII phosphorylates P38mapk.
P38mapk phosphorylates 119190961 [MAPKAPK2]/115447167 [MAPKAPK2].
Crk activates mbc by binding.
mbc activates Rac1 group.
Ced-12 binds mbc.
Rab5 binds Vps8 group (Vps8, Vps11, Vps16A, dor, car).
115447509 [DUSP2S] inhibits rl.
Vps11 group (Vps11, Vps16A, dor, car, Vps39, lt) binds Rab7.

## Genes
115448329: LOW QUALITY PROTEIN: caspase-1 [K04397; EC 3.4.22.60]
Caspase1 (115443475): caspase-1 [K04397; EC 3.4.22.60]
ICE (115451794): caspase-3 isoform X1 [K04397; EC 3.4.22.60]
Sk2 (115441189): sphingosine kinase 1 [K04718; EC 2.7.1.91]
iPLA2-VIA (115441201): 85/88 kDa calcium-independent phospholipase A2 isoform X1 [K16343; EC 3.1.1.4]
Tace (115440097): ADAM 17-like protease isoform X1 [K06059; EC 3.4.24.86]
115447604: uncharacterized protein LOC115447604 [K06704; EC 3.4.24.81]
kuz (115448198): disintegrin and metalloproteinase domain-containing protein 10 [K06704; EC 3.4.24.81]
115452805: disintegrin and metalloproteinase domain-containing protein 10 [K06704; EC 3.4.24.81]
115453992: LOW QUALITY PROTEIN: hypoxia-inducible factor 1-alpha [K08268]
tgo (115448207): aryl hydrocarbon receptor nuclear translocator homolog isoform X1 [K09097]
hop (115447758): tyrosine-protein kinase hopscotch [K04447; EC 2.7.10.2]
rl (115442325): mitogen-activated protein kinase 1 [K04371; EC 2.7.11.24]
Dsor1 (115446913): dual specificity mitogen-activated protein kinase kinase dSOR1 isoform X1 [K04368; EC 2.7.12.2]
115448159: cyclic AMP response element-binding protein B isoform X1 [K05870]
SERCA (115442365): calcium-transporting ATPase sarcoplasmic/endoplasmic reticulum type isoform X1 [K05853; EC 7.2.2.10]
CaMKII (115441060): calcium/calmodulin-dependent protein kinase type II alpha chain [K04515; EC 2.7.11.17]
P38mapk (115448643): mitogen-activated protein kinase p38b isoform X1 [K04441; EC 2.7.11.24]
119190961: MAP kinase-activated protein kinase 2-like isoform X1 [K04443; EC 2.7.11.1]
115447167: MAP kinase-activated protein kinase 2 isoform X1 [K04443; EC 2.7.11.1]
115447509: dual specificity protein phosphatase Mpk3 isoform X2 [K04459; EC 3.1.3.16, 3.1.3.48]
115448394: anoctamin-4 isoform X1 [K19499]
115456192: anoctamin-4 isoform X1 [K19499]
115456016: XK-related protein 6 [K26811]
ATP8A (115449996): probable phospholipid-transporting ATPase IA isoform X1 [K14802; EC 7.6.2.1]
115451818: probable phospholipid-transporting ATPase IF isoform X1 [K26934; EC 7.6.2.1]
CDC50 (115455638): cell cycle control protein 50A [K26935]
115443096: integrin alpha-PS2 [K06487]
Fak (115453125): focal adhesion kinase 1 isoform X1 [K05725; EC 2.7.10.2]
Crk (115449639): adapter molecule Crk isoform X2 [K04438]
Ced-12 (115443039): LOW QUALITY PROTEIN: engulfment and cell motility protein 1 [K12366]
mbc (115453231): dedicator of cytokinesis protein 1 isoform X1 [K13708]
119192236: ras-related C3 botulinum toxin substrate 1-like [K04392]
Rac1 (115442786): ras-related protein Rac1 [K04392]
RhoL (115445106): ras-like GTP-binding protein RhoL [K04392]
Mtl (115445578): ras-related C3 botulinum toxin substrate 1 [K04392]
Crt (115450488): calreticulin [K08057]
LRP1 (115450232): low-density lipoprotein receptor-related protein 1 isoform X1 [K04550]
drpr (115445596): protein draper isoform X1 [K24068]
ced-6 (115440312): LOW QUALITY PROTEIN: PTB domain-containing adapter protein ced-6 [K23285]
Rab5 (115445321): ras-related protein Rab-5B [K07888]
Vps8 (115452783): vacuolar protein sorting-associated protein 8 homolog [K20178]
Vps11 (115452501): vacuolar protein sorting-associated protein 11 homolog [K20179]
Vps16A (115447448): vacuolar protein sorting-associated protein 16 homolog [K20180]
dor (115444823): vacuolar protein sorting-associated protein 18 homolog isoform X1 [K20181]
car (115441375): vacuolar protein sorting-associated protein 33A [K20182]
Rab14 (115441042): ras-related protein Rab-14 [K07881]
Vps39 (115442350): vam6/Vps39-like protein [K20183]
lt (115448749): vacuolar protein sorting-associated protein 41 homolog [K20184]
Rab7 (115441837): ras-related protein Rab-7a [K07897; EC 3.6.5.2]
arg (115445783): arginase-1 isoform X1 [K01476; EC 3.5.3.1]
119192053: LOW QUALITY PROTEIN: ornithine decarboxylase-like [K01581; EC 4.1.1.17]
115443006: ornithine decarboxylase [K01581; EC 4.1.1.17]
115446643: ornithine decarboxylase 2 [K01581; EC 4.1.1.17]
115446644: ornithine decarboxylase 2 [K01581; EC 4.1.1.17]
whd (115454897): carnitine O-palmitoyltransferase 1, liver isoform [K08765; EC 2.3.1.21]
119190855: ubiquinol-cytochrome c reductase iron-sulfur subunit-like [K00411; EC 7.1.1.8]
RFeSP (115443636): cytochrome b-c1 complex subunit Rieske, mitochondrial [K00411; EC 7.1.1.8]
exd (115453819): homeobox protein extradenticle isoform X1 [K09355]
115447931: lipase 1-like [K01052; EC 3.1.1.13]
115449233: LOW QUALITY PROTEIN: lipase 3 [K01052; EC 3.1.1.13]
115450186: lipase 3-like [K01052; EC 3.1.1.13]
115451798: lipase 3 [K01052; EC 3.1.1.13]
115451804: lipase 3-like [K01052; EC 3.1.1.13]
119193614: lipase 1-like [K01052; EC 3.1.1.13]
115442942: lipase 1 [K01052; EC 3.1.1.13]
115443568: phospholipase A2 group XV [K06129; EC 3.1.1.5]
Glut1 (115440568): glucose transporter type 1 [K07299]
115440180: glucose transporter type 1 isoform X2 [K07299]
115449782: solute carrier family 2, facilitated glucose transporter member 1 [K07299]
csw (115455205): tyrosine-protein phosphatase non-receptor type 11 [K07293; EC 3.1.3.48]
115447264: tyrosine-protein phosphatase corkscrew isoform X1 [K07293; EC 3.1.3.48]

The pathway described above: Efferocytosis - Manduca sexta (tobacco hornworm)
KEGG pathway msex04148
Class: Cellular Processes > Transport and catabolism
